Glycerophospholipid metabolism in Avibacterium volantium

Class: Membrane lipid metabolism. Proteins placed by automatic annotation (unreviewed entries).

Member: glycerol-3-phosphate dehydrogenase [NAD(P)(+)] (EC 1.1.1.94); glycerol-3-phosphate dehydrogenase (NAD(+)) (EC 1.1.1.8). Genes: gpsA (NCTC3438_00559, A0A447SP26)
  sn-glycerol 3-phosphate + NAD(+) = dihydroxyacetone phosphate + NADH + H(+) [RHEA:11092]
  sn-glycerol 3-phosphate + NADP(+) = dihydroxyacetone phosphate + NADPH + H(+) [RHEA:11096]
